AGORA2 Photobacterium damselae subsp damselae CIP 102761: genome-scale metabolic model of Photobacterium damselae subsp damselae CIP 102761 (version 2.01)
AGORA2 reconstructs the metabolism of human-associated microbes: drafts from KBase/ModelSEED refined with the DEMETER pipeline (Heinken et al. 2023, PMID 36658342).

The model has 1519 reactions, 1317 metabolites and 717 genes. Metabolites by compartment: cytoplasm 1003, extracellular 157, periplasm 157.
Reactions are grouped by the subsystem they have in other AGORA2 strains.

Subsystems (reactions, genes):
- Transport, periplasmatic: 315, 0
- Glycerophospholipid metabolism: 183, 30
- Exchange/demand reaction: 164, 104
- Fatty acid synthesis: 110, 17
- Nucleotide interconversion: 65, 45
- Cell wall biosynthesis: 41, 21
- Glycolysis/gluconeogenesis: 30, 29
- Lipopolysaccharide biosynthesis: 30, 15
- Valine, leucine, and isoleucine metabolism: 24, 23
- Pyrimidine synthesis: 23, 21
- Ubiquinone and other terpenoid-quinone biosynthesis: 22, 14
- Folate metabolism: 22, 16
- Arginine and proline metabolism: 21, 30
- Respiration: 21, 20
- Pyruvate metabolism: 20, 29
- Glycine, serine, alanine, and threonine metabolism: 20, 27
- Pentose phosphate pathway: 19, 20
- Citric acid cycle: 18, 20
- Methionine and cysteine metabolism: 18, 15
- Peptide metabolism: 18, 8
- NAD metabolism: 16, 17
- Vitamin B12 metabolism: 15, 12
- Terpenoid backbone biosynthesis: 15, 9
- Aminosugar metabolism: 14, 15
- Vitamin B6 metabolism: 13, 10
- Purine synthesis: 13, 13
- Starch and sucrose metabolism: 13, 7
- Vitamin B2 metabolism: 12, 17
- Pyrimidine catabolism: 12, 8
- Purine catabolism: 11, 15
- Histidine metabolism: 11, 9
- CoA synthesis: 10, 9
- Tryptophan metabolism: 9, 10
- Alanine and aspartate metabolism: 9, 12
- Thiamine metabolism: 9, 9
- Phenylalanine metabolism: 9, 12
- Heme synthesis: 9, 8
- Fatty acid oxidation: 8, 8
- Glutathione metabolism: 7, 13
- Drug metabolism: 7, 2
- Biotin metabolism: 7, 9
- Lysine metabolism: 7, 6
- Fructose and mannose metabolism: 7, 4
- Glutamate metabolism: 7, 13
- Butanoate metabolism: 6, 8
- Glyoxylate and dicarboxylate metabolism: 6, 11
- Propanoate metabolism: 6, 13
- Galactose metabolism: 6, 7
- Sulfur metabolism: 5, 7
- Unassigned: 5, 3
- Urea cycle: 4, 4
- Nucleotide salvage pathway: 4, 4
- Cholesterol metabolism: 4, 3
- Pentose and glucuronate interconversions: 3, 4
- Tetrahydrobiopterin metabolism: 3, 2
- Plant polysaccharide degradation: 3, 1
- Bile acid metabolism: 3, 0
- Inositol phosphate metabolism: 3, 1
- Nitrogen metabolism: 3, 1
- Tyrosine metabolism: 3, 6
- ROS detoxification: 3, 4
- Nucleotide sugar metabolism: 2, 3
- tRNA Charging: 2, 2
- Carbon fixation pathways in prokaryotes: 1, 4
- Aminobenzoate degradation: 1, 1
- Miscellaneous: 1, 2
- Biosynthesis of siderophore group nonribosomal peptides: 1, 1
- Squalene and cholesterol synthesis: 1, 2
- Benzoate degradation: 1, 1
- Oxidative phosphorylation: 1, 2
- Lipoate metabolism: 1, 1
- Selenoamino acid metabolism: 1, 1
- Others: 1, 1
- Reactions with no subsystem: 1, 0